Organism: Cardamine hirsuta
Source: MapMan bin assignment (PLAZA 5.0)

Genes assigned to this bin (4):
CARHR120390, CARHR151590, CARHR262060, CARHR286820

MapMan bin: Protein biosynthesis > ribosome biogenesis > large ribosomal subunit (LSU) > LSU proteome > component RPP2
Identifier: 17.1.2.1.47
Parent bin: Protein biosynthesis > ribosome biogenesis > large ribosomal subunit (LSU) > LSU proteome
